Abscisate biosynthesis in Cajanus cajan

Class: Plant hormone biosynthesis. Proteins placed by automatic annotation (unreviewed entries).

Member: zeaxanthin epoxidase (EC 1.14.15.21). Genes: KK1_013156 (A0A151TIF9)
  all-trans-zeaxanthin + 4 reduced [2Fe-2S]-[ferredoxin] + 2 O2 + 4 H(+) = all-trans-violaxanthin + 4 oxidized [2Fe-2S]-[ferredoxin] + 2 H2O [RHEA:32443]
